# protein kinase A (PKA) signaling pathway

Organism: Heterocephalus glaber
Source: Rat Genome Database Pathway Ontology annotations
Evidence codes: ISO sequence orthology

Protein kinase A (PKA) signaling is a widely used intracellular pathway and the major route for channeling the cAMP signal. cAMP is regulated by adenylyl cyclases that produce it and phosphodiesterases that hydrolyze it. Compartmentalization of PKA signaling is mediated by the AKAP family of scaffold proteins that bring together the kinase, cAMP modulators and sometimes the targets.

Genes annotated directly (47):
- Adcy1 (adenylate cyclase 1): ISO PMID:18948702
- Adcy10 (adenylate cyclase 10): ISO PMID:18948702
- Adcy2 (adenylate cyclase 2): ISO PMID:18948702
- Adcy3 (adenylate cyclase 3): ISO PMID:18948702
- Adcy4 (adenylate cyclase 4): ISO PMID:18948702
- Adcy5 (adenylate cyclase 5): ISO PMID:18948702
- Adcy6 (adenylate cyclase 6): ISO PMID:15579502; ISO PMID:18948702
- Adcy7 (adenylate cyclase 7): ISO PMID:18948702
- Adcy8 (adenylate cyclase 8): ISO PMID:18948702
- Adcy9 (adenylate cyclase 9): ISO PMID:18948702
- Akap1 (A-kinase anchoring protein 1): ISO PMID:14715913
- Akap10 (A-kinase anchoring protein 10): ISO PMID:14715913
- Akap11 (A-kinase anchoring protein 11): ISO PMID:14715913; ISO PMID:18385542
- Akap12 (A-kinase anchoring protein 12): ISO PMID:14715913
- Akap13 (A-kinase anchoring protein 13): ISO PMID:14715913
- Akap14 (A-kinase anchoring protein 14): ISO PMID:14715913
- Akap3 (A-kinase anchoring protein 3): ISO PMID:14715913
- Akap4 (A-kinase anchoring protein 4): ISO PMID:14715913
- Akap5 (A-kinase anchoring protein 5): ISO PMID:14715913
- Akap6 (A-kinase anchoring protein 6): ISO PMID:11296225; ISO PMID:14715913
- Akap7 (A-kinase anchoring protein 7): ISO PMID:14715913; ISO PMID:17901878
- Akap8 (A-kinase anchoring protein 8): ISO PMID:14715913
- Crhr2 (corticotropin releasing hormone receptor 2): ISO PMID:15911134
- Ezr (ezrin): ISO PMID:14715913
- Glp1r (glucagon like peptide 1 receptor): ISO PMID:10446905
- LOC101711466 (cAMP and cAMP-inhibited cGMP 3',5'-cyclic phosphodiesterase 10A): ISO PMID:17376027
- LOC101723786 (A-kinase anchor protein 9): ISO PMID:14715913
- Pde11a (phosphodiesterase 11A): ISO PMID:17376027
- Pde1a (phosphodiesterase 1A): ISO PMID:17376027
- Pde1b (phosphodiesterase 1B): ISO PMID:17376027
- Pde1c (phosphodiesterase 1C): ISO PMID:17376027
- Pde2a (phosphodiesterase 2A): ISO PMID:17376027
- Pde3a (phosphodiesterase 3A): ISO PMID:17376027
- Pde3b (phosphodiesterase 3B): ISO PMID:17376027
- Pde4a (phosphodiesterase 4A): ISO PMID:17376027
- Pde4b (phosphodiesterase 4B): ISO PMID:17376027
- Pde4c (phosphodiesterase 4C): ISO PMID:17376027
- Pde7a (phosphodiesterase 7A): ISO PMID:17376027
- Pde7b (phosphodiesterase 7B): ISO PMID:17376027
- Pde8a (phosphodiesterase 8A): ISO PMID:17376027
- Pde8b (phosphodiesterase 8B): ISO PMID:17376027
- Prkaca (protein kinase cAMP-activated catalytic subunit alpha): ISO PMID:14715913
- Prkacb (protein kinase cAMP-activated catalytic subunit beta): ISO PMID:14715913
- Prkar1a (protein kinase cAMP-dependent type I regulatory subunit alpha): ISO PMID:14715913
- Prkar1b (protein kinase cAMP-dependent type I regulatory subunit beta): ISO PMID:14715913
- Prkar2a (protein kinase cAMP-dependent type II regulatory subunit alpha): ISO PMID:14715913
- Prkar2b (protein kinase cAMP-dependent type II regulatory subunit beta): ISO PMID:14715913

Identifier: PW:0000543
Parent terms: is a signaling pathway involving second messengers; is a serine/threonine-specific kinase mediated signaling pathway
